Lipoprotein biosynthesis (N-acyl transfer) in Caldimonas brevitalea

Class: Protein modification. Proteins placed by automatic annotation (unreviewed entries).

Member: apolipoprotein N-acyltransferase (EC 2.3.1.269). Genes: lnt (AAW51_4714, A0A0G3BXZ5), lnt (AAW51_4969, A0A0G3BYQ5)
  N-terminal S-1,2-diacyl-sn-glyceryl-L-cysteinyl-[lipoprotein] + a glycerophospholipid = N-acyl-S-1,2-diacyl-sn-glyceryl-L-cysteinyl-[lipoprotein] + a 2-acyl-sn-glycero-3-phospholipid + H(+) [RHEA:48228]
